Biosíntesis de colesterol (PW124586)

Organism: human
Category: Metabolic

Reactions among these elements
1. (S)-2,3-Epoxysqualene => Lanosterol; enzyme: Lanosterol synthase (LSS)
2. 2 Acetyl-CoA <=> Acetoacetyl-CoA + Coenzyme A; enzyme: Acetyl-CoA acetyltransferase, mitochondrial (ACAT1)
3. Acetyl-CoA + Acetoacetyl-CoA + Water => 3-Hydroxy-3-methylglutaryl-CoA + Coenzyme A; enzyme: Hydroxymethylglutaryl-CoA synthase, hydroxymethylglutaryl-CoA synthase
4. Acetoacetyl-CoA => 3-Hydroxy-3-methylglutaryl-CoA; enzyme: Hydroxymethylglutaryl-CoA synthase
5. 2 Acetyl-CoA <=> Acetoacetyl-CoA; enzyme: Acetyl-CoA acetyltransferase, mitochondrial (ACAT1)
6. Dimethylallylpyrophosphate + Isopentenyl pyrophosphate => Geranyl-PP + Pyrophosphate; enzyme: Farnesyl pyrophosphate synthase (FDPS)
7. Geranyl-PP + Isopentenyl pyrophosphate => Farnesyl pyrophosphate + Pyrophosphate; enzyme: Farnesyl pyrophosphate synthase (FDPS)
8. 2 Farnesyl pyrophosphate + NADPH => Squalene + NADP + 2 Pyrophosphate; enzyme: Squalene synthase (FDFT1), squalene synthase
9. Isopentenyl pyrophosphate => Geranyl-PP; enzyme: Farnesyl pyrophosphate synthase (FDPS)

Proteins
Acetyl-CoA acetyltransferase, mitochondrial (ACAT1, P24752); 3-hydroxymethyl-3-methylglutaryl-CoA lyase, cytoplasmic (HMGCLL1, Q8TB92); Mevalonate kinase (MVK, Q03426); Phosphomevalonate kinase (PMVK, Q15126); Diphosphomevalonate decarboxylase (MVD, P53602); Farnesyl pyrophosphate synthase (FDPS, P14324); Squalene synthase (FDFT1, P37268); Squalene monooxygenase (SQLE, Q14534); Lanosterol synthase (LSS, P48449); Glucagon (GCG, P01275)

Compounds and other labels in the diagram
(S)-2,3-Epoxysqualene; 3-Hydroxy-3-methylglutaryl-CoA; Acetoacetyl-CoA; Acetyl-CoA; Cholesterol; Dimethylallylpyrophosphate; FAD; Farnesyl pyrophosphate; Flavin Mononucleotide; FMNH2; Geranyl-PP; Isopentenyl pyrophosphate; Lanosterol; Magnesium; NADP; NADPH; Squalene